Protein biosynthesis > organelle machinery > plastidial ribosome > large ribosomal subunit proteome > component psRPL24
Chenopodium quinoa, MapMan bin assignment (PLAZA 5.0)

Identifier: 17.7.2.1.22
Parent bin: Protein biosynthesis > organelle machinery > plastidial ribosome > large ribosomal subunit proteome

Genes assigned to this bin (2):
- AUR62034219
- LOC110693148 (50S ribosomal protein L24, chloroplastic)
